Organism: Ceratophyllum demersum
Source: MapMan bin assignment (PLAZA 5.0)

Genes assigned to this bin (15):
CDE02G1841, CDE02G2252, CDE02G2688, CDE04G0427, CDE04G0493, CDE05G2452, CDE06G1513, CDE06G1823, CDE06G2367, CDE07G1411, CDE07G1596, CDE07G1616, CDE07G1743, CDE09G1014, CDE09G1290

MapMan bin: Protein modification > phosphorylation > TKL protein kinase superfamily > protein kinase (CrlRLK1)
Identifier: 18.4.1.16
Parent bin: Protein modification > phosphorylation > TKL protein kinase superfamily
